Organism: Brassica oleracea
Source: MapMan bin assignment (PLAZA 5.0)

Polypeptide (20):
BolC3t15772H, BolC6t40009H, BolC8t49017H, BolC5t29638H, BolC3t13283H, BolC5t34451H, BolC3t13788H, BolC9t58105H, BolC6t38367H, BolC3t17913H, BolC6t38433H, BolC1t04429H, BolC3t13301H, BolC9t54154H, BolC5t31027H, BolC5t30875H, BolC1t05418H, BolC2t12322H, BolC2t09332H, BolC2t06694H

MapMan bin: Phytohormone action > signalling peptides > CRP (cysteine-rich-peptide) category > GASA/GAST-peptide activity
Identifier: 11.10.2.1
Parent bin: Phytohormone action > signalling peptides > CRP (cysteine-rich-peptide) category
Child terms with annotated genes: Phytohormone action > signalling peptides > CRP (cysteine-rich-peptide) category > GASA/GAST-peptide activity > GASA-precursor polypeptide (20)
